Thiamine diphosphate biosynthesis in Aspergillus transmontanensis

Class: Cofactor biosynthesis. Proteins placed by automatic annotation (unreviewed entries).

Sub-pathway: thiamine diphosphate from thiamine
Step 1 of 1: thiamine diphosphokinase (EC 2.7.6.2). Genes: BDV41DRAFT_580699 (A0A5N6VL45)
  thiamine + ATP = thiamine diphosphate + AMP + H(+) [RHEA:11576]

Sub-pathway: thiamine phosphate from 4-amino-2-methyl-5-diphosphomethylpyrimidine and 4-methyl-5-(2-phosphoethyl)-thiazole
Step 1 of 1: thiamine phosphate synthase (EC 2.5.1.3); hydroxyethylthiazole kinase (EC 2.7.1.50). Genes: BDV41DRAFT_527617 (A0A5N6W8A2)
  2-[(2R,5Z)-2-carboxy-4-methylthiazol-5(2H)-ylidene]ethyl phosphate + 4-amino-2-methyl-5-(diphosphooxymethyl)pyrimidine + 2 H(+) = thiamine phosphate + CO2 + diphosphate [RHEA:47844]
  2-(2-carboxy-4-methylthiazol-5-yl)ethyl phosphate + 4-amino-2-methyl-5-(diphosphooxymethyl)pyrimidine + 2 H(+) = thiamine phosphate + CO2 + diphosphate [RHEA:47848]
  4-methyl-5-(2-phosphooxyethyl)-thiazole + 4-amino-2-methyl-5-(diphosphooxymethyl)pyrimidine + H(+) = thiamine phosphate + diphosphate [RHEA:22328]
  5-(2-hydroxyethyl)-4-methylthiazole + ATP = 4-methyl-5-(2-phosphooxyethyl)-thiazole + ADP + H(+) [RHEA:24212]

Not placed at a step:
Member. Genes: BDV41DRAFT_564242 (A0A5N6W2K5)
  N(6)-(pyridoxal phosphate)-L-lysyl-[4-amino-5-hydroxymethyl-2-methylpyrimidine phosphate synthase] + L-histidyl-[4-amino-5-hydroxymethyl-2-methylpyrimidine phosphate synthase] + 2 Fe(3+) + 4 H2O = L-lysyl-[4-amino-5-hydroxymethyl-2-methylpyrimidine phosphate synthase] + (2S)-2-amino-5-hydroxy-4-oxopentanoyl-[4-amino-5-hydroxymethyl-2-methylpyrimidine phosphate synthase] + 4-amino-2-methyl-5-(phosphooxymethyl)pyrimidine + 3-oxopropanoate + 2 Fe(2+) + 2 H(+) [RHEA:65756]
